MapMan bin: Protein biosynthesis > ribosome biogenesis > rRNA biosynthesis > ITS2 rRNA removal > polynucleotide kinase (GRC3)
Species: Manihot esculenta
Database: MapMan bin assignment (MapMan store resource 540)
Identifier: 17.1.1.9.2
Parent bin: Protein biosynthesis > ribosome biogenesis > rRNA biosynthesis > ITS2 rRNA removal

Genes assigned to this bin (1):
- LOC110600134 (polynucleotide 5'-hydroxyl-kinase NOL9)
